Glycine biosynthesis in Pectobacterium carotovorum subsp. carotovorum PC1

Class: Amino-acid biosynthesis. Proteins placed by automatic annotation (unreviewed entries).

Sub-pathway: glycine from L-serine
Step 1 of 1: glycine hydroxymethyltransferase (EC 2.1.2.1). Genes: glyA (PC1_3044, C6DBK4), glyA (PC1_3838, C6DG90)
  (6R)-5,10-methylene-5,6,7,8-tetrahydrofolate + glycine + H2O = (6S)-5,6,7,8-tetrahydrofolate + L-serine [RHEA:15481]
